L-leucine biosynthesis in Leptospira alstonii serovar Pingchang str. 80-412

Class: Amino-acid biosynthesis. Proteins placed by automatic annotation (unreviewed entries).

Sub-pathway: L-leucine from 3-methyl-2-oxobutanoate
Step 1 of 4: 2-isopropylmalate synthase (EC 2.3.3.13). Genes: leuA (LEP1GSC193_2013, T0G5G3)
  3-methyl-2-oxobutanoate + acetyl-CoA + H2O = (2S)-2-isopropylmalate + CoA + H(+) [RHEA:21524]
Step 2 of 4: 3-isopropylmalate dehydratase (EC 4.2.1.33). Genes: leuC_1 (LEP1GSC193_2139, T0FYU8), leuD_1 (LEP1GSC193_2138, T0FYY3), leuD_2 (LEP1GSC193_3945, T0G649), leuC_2 (LEP1GSC193_3944, T0G7P2)
  (2R,3S)-3-isopropylmalate = (2S)-2-isopropylmalate [RHEA:32287]
Step 3 of 4: 3-isopropylmalate dehydrogenase (EC 1.1.1.85). Genes: leuB (LEP1GSC193_2083, T0FPX1)
  (2R,3S)-3-isopropylmalate + NAD(+) = 4-methyl-2-oxopentanoate + CO2 + NADH [RHEA:32271]
Step 4 of 4: branched-chain-amino-acid transaminase (EC 2.6.1.42). Genes: ilvE (LEP1GSC193_2447, T0HAL4)
  L-leucine + 2-oxoglutarate = 4-methyl-2-oxopentanoate + L-glutamate [RHEA:18321]
  L-valine + 2-oxoglutarate = 3-methyl-2-oxobutanoate + L-glutamate [RHEA:24813]
  L-isoleucine + 2-oxoglutarate = (S)-3-methyl-2-oxopentanoate + L-glutamate [RHEA:24801]
